# Carotenoid biosynthesis - Allostella humosa
KEGG pathway shum00906
Organism: Allostella humosa (Prokaryotes > Bacteria > Alphaproteobacteria > Allostella)
Derived from the reference map by orthology, which does not show that the pathway is active here.
Class: Metabolism > Metabolism of terpenoids and polyketides

Reactions
  Geranylgeranyl diphosphate => Prephytoene diphosphate. 2 Geranylgeranyl diphosphate <=> Diphosphate + Prephytoene diphosphate (R02065, EC 2.5.1.32). Catalysed by 15-cis-phytoene synthase: STHU_15380.
  Prephytoene diphosphate => 15-cis-Phytoene. Prephytoene diphosphate <=> Diphosphate + 15-cis-Phytoene (R04218, EC 2.5.1.32). Catalysed by 15-cis-phytoene synthase: STHU_15380.
  Prephytoene diphosphate => 15-cis-Phytoene. Prephytoene diphosphate <=> all-trans-Phytoene + Diphosphate (R07270, EC 2.5.1.32). Catalysed by 15-cis-phytoene synthase: STHU_15380.
